Glutamate metabolism in Burkholderiales bacterium 1 1 47
Subsystem of AGORA2 Burkholderiales bacterium 1 1 47, a genome-scale metabolic model of Burkholderiales bacterium 1 1 47, version 2.01. It holds 5 reactions and 9 genes.

reaction | equation | compartment | EC | gene rule | PMID
glutamate racemase | D-Glutamate <=> L-glutamate | cytosol | 5.1.1.3 | 469610.4.1266.peg | -
Glutamine Synthetase | ATP + L-glutamate + Ammonium => ADP + L-glutamine + proton + hydrogenphosphate | cytosol | 6.3.1.2 | 469610.4.2019_18.peg | -
L-Glutamate:NADP+ oxidoreductase (transaminating) | 2 L-glutamate + Nicotinamide adenine dinucleotide phosphate <=> 2-Oxoglutarate + L-glutamine + proton + Nicotinamide adenine dinucleotide phosphate - reduced | cytosol | 1.4.1.13 | (469610.4.peg.1032 and 469610.4.peg.1033 and 469610.4.peg.1821) or (469610.4.peg.1032 and 469610.4.peg.871) | -
glutamate synthase (NADH2) | 2-Oxoglutarate + L-glutamine + proton + Nicotinamide adenine dinucleotide - reduced => 2 L-glutamate + Nicotinamide adenine dinucleotide | cytosol | 1.4.1.13 | 469610.4.1032_1.peg or 469610.4.1033_2.peg or 469610.4.1821_2.peg | -
glutamate synthase (NADPH) | 2-Oxoglutarate + L-glutamine + proton + Nicotinamide adenine dinucleotide phosphate - reduced => 2 L-glutamate + Nicotinamide adenine dinucleotide phosphate | cytosol | 1.4.1.13 | 469610.4.peg.1032 and (469610.4.peg.1033 or 469610.4.peg.1821) | -

Genes: 469610.4.2019_18.peg, 469610.4.peg.1032, 469610.4.peg.1033, 469610.4.peg.1821, 469610.4.peg.871, 469610.4.1266.peg, 469610.4.1032_1.peg, 469610.4.1033_2.peg, 469610.4.1821_2.peg